COL18A1
Organism: Sus scrofa

Receptors in cell-cell communication lists:
GPC1: listed by ConnectomeDB2025; inferred from the human pair; PMID 11336704
GPC4: listed by ConnectomeDB2025; inferred from the human pair; PMID 11336704
ITGA5: listed by ConnectomeDB2025; inferred from the human pair; PMID 11158588, 12682293
ITGAV: listed by ConnectomeDB2025; inferred from the human pair; PMID 11158588, 12682293
ITGB1 (Integrin beta-1): listed by ConnectomeDB2025; inferred from the human pair; PMID 12682293
ITGB3: listed by ConnectomeDB2025; inferred from the human pair; PMID 12682293
KDR: listed by ConnectomeDB2025; inferred from the human pair; PMID 12029087
PTPRS: listed by ConnectomeDB2025; inferred from the human pair; PMID 11865065